Isopentenyl diphosphate biosynthesis via DXP pathway in Bathycoccus prasinos

Class: Isoprenoid biosynthesis. Proteins placed by automatic annotation (unreviewed entries).

Sub-pathway: isopentenyl diphosphate from 1-deoxy-D-xylulose 5-phosphate
Step 1 of 6: 1-deoxy-D-xylulose-5-phosphate reductoisomerase (EC 1.1.1.267). Genes: Bathy08g02640 (K8EI58)
  2-C-methyl-D-erythritol 4-phosphate + NADP(+) = 1-deoxy-D-xylulose 5-phosphate + NADPH + H(+) [RHEA:13717]
Step 4 of 6: 2-C-methyl-D-erythritol 2,4-cyclodiphosphate synthase (EC 4.6.1.12). Genes: Bathy18g01440 (K8ERI1)
  4-CDP-2-C-methyl-D-erythritol 2-phosphate = 2-C-methyl-D-erythritol 2,4-cyclic diphosphate + CMP [RHEA:23864]
